# Protein homeostasis > proteolysis > serine-type peptidase activities > chloroplast Clp-type protease complex > adaptor component ClpS

Organism: Chara braunii
Source: MapMan bin assignment (PLAZA 5.0)

Genes assigned to this bin (1):
- CBR_g40856

Identifier: 19.4.2.9.6
Parent bin: Protein homeostasis > proteolysis > serine-type peptidase activities > chloroplast Clp-type protease complex
